Histidine metabolism - Sphingopyxis indica
KEGG pathway sina00340
Organism: Sphingopyxis indica (Prokaryotes > Bacteria > Alphaproteobacteria > Sphingopyxis)
Projected from a reference pathway through KEGG orthologs, so not all of it need apply to this organism.
Only part of this genome's gene assignments is listed here.
Class: Metabolism > Amino acid metabolism

Histidine biosynthesis, PRPP => histidine (module M00026, complete in this genome)
1. 5-Phospho-alpha-D-ribose 1-diphosphate <=> 1-(5-Phospho-D-ribosyl)-ATP. 1-(5-Phospho-D-ribosyl)-ATP + Diphosphate <=> ATP + 5-Phospho-alpha-D-ribose 1-diphosphate (R01071, EC 2.4.2.17). Catalysed by ATP phosphoribosyltransferase: KNJ79_16060.
2. 1-(5-Phospho-D-ribosyl)-ATP => Phosphoribosyl-AMP. 1-(5-Phospho-D-ribosyl)-ATP + H2O <=> Phosphoribosyl-AMP + Diphosphate (R04035, EC 3.6.1.31). Catalysed by phosphoribosyl-ATP pyrophosphohydrolase: KNJ79_01500.
3. Phosphoribosyl-AMP => 5-(5-Phospho-D-ribosylaminoformimino)-1-(5-phosphoribosyl)-imidazole-4-carboxamide. Phosphoribosyl-AMP + H2O <=> 5-(5-Phospho-D-ribosylaminoformimino)-1-(5-phosphoribosyl)-imidazole-4-carboxamide (R04037, EC 3.5.4.19). Catalysed by phosphoribosyl-AMP cyclohydrolase: hisI (KNJ79_09950).
4. 5-(5-Phospho-D-ribosylaminoformimino)-1-(5-phosphoribosyl)-imidazole-4-carboxamide <=> N-(5'-Phospho-D-1'-ribulosylformimino)-5-amino-1-(5''-phospho-D-ribosyl)-4-imidazolecarboxamide (R04640, EC 5.3.1.16). Catalysed by phosphoribosylformimino-5-aminoimidazole carboxamide ribotide isomerase: hisA (KNJ79_02930).
5. N-(5'-Phospho-D-1'-ribulosylformimino)-5-amino-1-(5''-phospho-D-ribosyl)-4-imidazolecarboxamide => D-erythro-1-(Imidazol-4-yl)glycerol 3-phosphate. N-(5'-Phospho-D-1'-ribulosylformimino)-5-amino-1-(5''-phospho-D-ribosyl)-4-imidazolecarboxamide + L-Glutamine <=> D-erythro-1-(Imidazol-4-yl)glycerol 3-phosphate + 1-(5'-Phosphoribosyl)-5-amino-4-imidazolecarboxamide + L-Glutamate (R04558, EC 4.3.2.10). Catalysed by imidazole glycerol-phosphate synthase subunit HisF: hisF (KNJ79_02935); imidazole glycerol-phosphate synthase subunit HisH: hisH (KNJ79_02925).
6. D-erythro-1-(Imidazol-4-yl)glycerol 3-phosphate => 3-(Imidazol-4-yl)-2-oxopropyl phosphate. D-erythro-1-(Imidazol-4-yl)glycerol 3-phosphate <=> 3-(Imidazol-4-yl)-2-oxopropyl phosphate + H2O (R03457, EC 4.2.1.19). Catalysed by imidazoleglycerol-phosphate dehydratase: hisB (KNJ79_02920).
7. 3-(Imidazol-4-yl)-2-oxopropyl phosphate <=> L-Histidinol phosphate. L-Histidinol phosphate + 2-Oxoglutarate <=> 3-(Imidazol-4-yl)-2-oxopropyl phosphate + L-Glutamate (R03243, EC 2.6.1.9). Catalysed by histidinol-phosphate aminotransferase: KNJ79_22135.
8. L-Histidinol phosphate => L-Histidinol. L-Histidinol phosphate + H2O <=> L-Histidinol + Orthophosphate (R03013, EC 3.1.3.15). Catalysed by histidinol-phosphatase: hisN (KNJ79_18880).
9. L-Histidinol => L-Histidinal. L-Histidinol + NAD+ <=> L-Histidinal + NADH + H+ (R03012, EC 1.1.1.23). Catalysed by histidinol dehydrogenase: hisD (KNJ79_16055).
10. L-Histidinal => L-Histidine. L-Histidinal + H2O + NAD+ <=> L-Histidine + NADH + H+ (R01163, EC 1.1.1.23). Catalysed by histidinol dehydrogenase: hisD.

Histidine degradation, histidine => N-formiminoglutamate => glutamate (module M00045, complete in this genome)
1. L-Histidine => Urocanate. L-Histidine <=> Urocanate + Ammonia (R01168, EC 4.3.1.3). Catalysed by histidine ammonia-lyase: hutH (KNJ79_05760).
2. Urocanate => 4-Imidazolone-5-propanoate. 4-Imidazolone-5-propanoate <=> Urocanate + H2O (R02914, EC 4.2.1.49). Catalysed by urocanate hydratase: KNJ79_05750.
3. 4-Imidazolone-5-propanoate => N-Formimino-L-glutamate. 4-Imidazolone-5-propanoate + H2O <=> N-Formimino-L-glutamate (R02288, EC 3.5.2.7). Catalysed by imidazolonepropionase: hutI (KNJ79_05765).
4. N-Formimino-L-glutamate => N-Formyl-L-glutamate. N-Formimino-L-glutamate + H2O <=> N-Formyl-L-glutamate + Ammonia (R02286, EC 3.5.3.13). Catalysed by formimidoylglutamate deiminase: KNJ79_05770.
5. N-Formyl-L-glutamate => L-Glutamate. N-Formyl-L-glutamate + H2O <=> Formate + L-Glutamate (R00525, EC 3.5.1.68). Catalysed by N-formylglutamate deformylase: hutG (KNJ79_05755).

Further reactions
  L-Glutamate + L-Cysteine => gamma-L-Glutamyl-L-cysteine. ATP + L-Glutamate + L-Cysteine <=> ADP + Orthophosphate + gamma-L-Glutamyl-L-cysteine (R00894, EC 6.3.2.2). Catalysed by glutamate---cysteine ligase: KNJ79_17685.
  L-Histidine => Hercynine. L-Histidine + 3 S-Adenosyl-L-methionine + H+ <=> Hercynine + 3 S-Adenosyl-L-homocysteine (R01169, EC 2.1.1.44). Catalysed by L-histidine Nalpha-methyltransferase: egtD (KNJ79_01290).
  Imidazole-4-acetaldehyde => Imidazole-4-acetate. Imidazole-4-acetaldehyde + NAD+ + H2O <=> Imidazole-4-acetate + NADH + H+ (R04065, EC 1.2.1.3). Catalysed by aldehyde dehydrogenase (NAD+): KNJ79_03860.
  N-Methylhistamine => Methylimidazole acetaldehyde. N-Methylhistamine + H2O + Oxygen <=> Methylimidazole acetaldehyde + Ammonia + Hydrogen peroxide (R04674, EC 1.4.3.4). Catalysed by monoamine oxidase: KNJ79_12495.

Modules complete in this genome
  Histidine biosynthesis, PRPP => histidine (M00026)
  Histidine degradation, histidine => N-formiminoglutamate => glutamate (M00045)
